# Cellular respiration > oxidative phosphorylation > NADH dehydrogenase complex > module N (electron input) > component NQO2

Organism: Schrenkiella parvula
Source: MapMan bin assignment (PLAZA 5.0)

Genes assigned to this bin (1):
- Sp6g02490

Identifier: 2.4.1.1.2
Parent bin: Cellular respiration > oxidative phosphorylation > NADH dehydrogenase complex > module N (electron input)
